EMBL GEMs Kiritimatiella glycovorans L21 Fru AB: Cysteine Metabolism
Organism: Kiritimatiella glycovorans L21 Fru AB
8 reactions and 10 genes.
The model file names no subsystems; reactions are grouped by the subsystem or pathway that their identifiers have in BiGG, VMH, KEGG or MetaCyc, so a group may be only a fragment of its pathway.

1. Alanyl aminopeptidase (cys-gly), EC 3.4.13.18
   Cys-Gly + H2O => L-Cysteine + Glycine  (cytosol)
   Genes: WP_052881830.1

2. Cysteine transaminase, EC 2.6.1.3
   2-Oxoglutarate + L-Cysteine <=> L-Glutamate + Mercaptopyruvate  (cytosol)
   Genes: WP_052880993.1

3. Sulfate adenyltransferase, EC 2.7.7.4
   ATP + GTP + H2O + Sulfate => Adenosine 5'-phosphosulfate + GDP + Phosphate + Diphosphate  (cytosol)
   Genes: WP_052882247.1

4. Adenylyl-sulfate kinase, EC 2.7.1.25
   Adenosine 5'-phosphosulfate + ATP => ADP + H+ + 3'-Phosphoadenylyl sulfate  (cytosol)
   Genes: WP_052882436.1

5. Phosphoadenylyl-sulfate reductase (thioredoxin), EC 1.8.4.8
   3'-Phosphoadenylyl sulfate + Reduced thioredoxin => 2 H+ + Adenosine 3',5'-bisphosphate + Sulfite + Oxidized thioredoxin  (cytosol)
   Genes: WP_052882130.1

6. 3',5'-bisphosphate nucleotidase, EC 3.1.3.7
   H2O + Adenosine 3',5'-bisphosphate => AMP + Phosphate  (cytosol)
   Genes: WP_052882035.1 or WP_052882760.1

7. Serine O-acetyltransferase, EC 2.3.1.30
   Acetyl-CoA + L-Serine <=> O-Acetyl-L-serine + CoA  (cytosol)
   Genes: WP_052881393.1

8. Cysteine synthase, EC 2.5.1.65
   O-Acetyl-L-serine + Hydrogen sulfide => Acetate + L-Cysteine + H+  (cytosol)
   Genes: WP_052881586.1 or WP_052881592.1